Cornified envelope formation - Anas acuta (northern pintail)
KEGG pathway aacu04382
Organism: Anas acuta (northern pintail) (Eukaryotes > Animals > Birds > Anseriformes)
Projected from a reference pathway through KEGG orthologs, so not all of it need apply to this organism.
Only part of this genome's gene assignments is listed here.
Class: Organismal Systems > Development and regeneration

Interactions and regulation (reference wiring, genes placed by orthology):
  Ultra-long-chain omega-hydroxy fatty acid binds DSG2/137851052 [DSG4].

Genes:
  SPTLC1 (137847853): serine palmitoyltransferase [K00654; EC 2.3.1.50]
  SPTLC3 (137853393): serine palmitoyltransferase [K00654; EC 2.3.1.50]
  SPTLC2 (137857044): serine palmitoyltransferase [K00654; EC 2.3.1.50]
  UGCG (137847959): ceramide glucosyltransferase [K00720; EC 2.4.1.80]
  FURIN (137863157): furin [K01349; EC 3.4.21.75]
  CAPN1 (137847543): calpain-1 [K01367; EC 3.4.22.52]
  CAPN11 (137853774): calpain-1 [K01367; EC 3.4.22.52]
  HAL (137849155): histidine ammonia-lyase [K01745; EC 4.3.1.3]
  PPP2R2A (137845144): serine/threonine-protein phosphatase 2A regulatory subunit B [K04354]
  PPP2R2C (137855578): serine/threonine-protein phosphatase 2A regulatory subunit B [K04354]
  PPP2R2D (137859841): serine/threonine-protein phosphatase 2A regulatory subunit B [K04354]
  PPP2R2B (137864188): serine/threonine-protein phosphatase 2A regulatory subunit B [K04354]
  PPP2CB (137856301): serine/threonine-protein phosphatase 2A catalytic subunit [K04382; EC 3.1.3.16]
  PPP2CA (137864041): serine/threonine-protein phosphatase 2A catalytic subunit [K04382; EC 3.1.3.16]
  KDSR (137850647): 3-dehydrosphinganine reductase [K04708; EC 1.1.1.102]
  137865497: transglutaminase 3 [K05620; EC 2.3.2.13]
  137851783: transglutaminase 5 [K05622; EC 2.3.2.13]
  ABCA12 (137858483): ATP-binding cassette, subfamily A (ABC1), member 12 [K05646]
  CLDN5 (137841138): claudin [K06087]
  137842143: claudin [K06087]
  137842166: claudin [K06087]
  137842263: claudin [K06087]
  137843251: claudin [K06087]
  CLDN19 (137843255): claudin [K06087]
  CLDN25 (137843767): claudin [K06087]
  CLDN17 (137850194): claudin [K06087]
  CLDN12 (137852307): claudin [K06087]
  CLDN10 (137854110): claudin [K06087]
  CLDN20 (137854119): claudin [K06087]
  137856210: claudin [K06087]
  137856211: claudin [K06087]
  CLDN23 (137856375): claudin [K06087]
  CLDN34 (137856863): claudin [K06087]
  CLDN14 (137859366): claudin [K06087]
  137859940: claudin [K06087]
  CLDN1 (137861030): claudin [K06087]
  137861033: claudin [K06087]
  CLDN11 (137861083): claudin [K06087]
  CLDN18 (137861124): claudin [K06087]
  CLDN16 (137861193): claudin [K06087]
  CLDN2 (137863772): claudin [K06087]
  OCLN (137844898): occludin [K06088]
  COL4A2 (137854703): collagen type IV alpha [K06237]
  COL4A1 (137854705): collagen type IV alpha [K06237]
  COL4A3 (137860851): collagen type IV alpha [K06237]
  COL4A4 (137860852): collagen type IV alpha [K06237]
  COL4A6 (137863724): collagen type IV alpha [K06237]
  COL4A5 (137863725): collagen type IV alpha [K06237]
  LAMA3 (137850905): laminin, alpha 3/5 [K06240]
  LAMA5 (137865602): laminin, alpha 3/5 [K06240]
  LAMB3 (137843899): laminin, beta 3 [K06244]
  LAMC2 (137860299): laminin, gamma 2 [K06246]
  ITGA6 (137858248): integrin alpha 6 [K06485]
  ITGB4 (137841594): integrin beta 4 [K06525]
  DSG2 (137851053): desmoglein 2 [K07597]
  137851052: desmoglein 4 [K07599]
  COL17A1 (137859391): collagen type XVII alpha [K07603]
  137844565: keratin, type I cytoskeletal 19 [K07604]
  137844617: keratin, type I cytoskeletal 13-like [K07604]
  ST14 (137843779): suppressor of tumorigenicity protein 14 [K08670; EC 3.4.21.109]
  EPHX2 (137854984): soluble epoxide hydrolase / lipid-phosphate phosphatase [K08726; EC 3.3.2.10, 3.1.3.76]
  SLC27A4 (137842852): solute carrier family 27 (fatty acid transporter), member 1/4 [K08745; EC 6.2.1.-]
  SLC27A1 (137846498): solute carrier family 27 (fatty acid transporter), member 1/4 [K08745; EC 6.2.1.-]
  JUP (137844393): junction plakoglobin [K10056]
  137841420: elongation of very long chain fatty acids protein 4 [K10249; EC 2.3.1.199]
  ELOVL4 (137854547): elongation of very long chain fatty acids protein 4 [K10249; EC 2.3.1.199]
  DSP (137850574): desmoplakin [K10381]
  EVPL (137841930): envoplakin [K10383]
  PPL (137864591): periplakin [K10386]
  PLEC (137848752): plectin [K10388]
  PPP2R3B (137856371): serine/threonine-protein phosphatase 2A regulatory subunit B'' [K11583]
  PPP2R3C (137857164): serine/threonine-protein phosphatase 2A regulatory subunit B'' [K11583]
  PPP2R3A (137861407): serine/threonine-protein phosphatase 2A regulatory subunit B'' [K11583]
  PPP2R5D (137853264): serine/threonine-protein phosphatase 2A regulatory subunit B' [K11584]
  PPP2R5A (137853609): serine/threonine-protein phosphatase 2A regulatory subunit B' [K11584]
  PPP2R5E (137856792): serine/threonine-protein phosphatase 2A regulatory subunit B' [K11584]
  PPP2R5C (137856883): serine/threonine-protein phosphatase 2A regulatory subunit B' [K11584]
  PKP2 (137845364): plakophilin 2 [K12642]
  ABHD5 (137852601): abhydrolase domain-containing protein 5 [K13699; EC 2.3.1.51]
  GBA2 (137847674): non-lysosomal glucosylceramidase [K17108; EC 3.2.1.45]
  S100A10 (137845663): protein S100-A10 [K17274]
  137845576: protein S100-A6 [K23764]
  S100A11 (137845411): protein S100-A11/13 [K23765]
  S100A13 (137845754): protein S100-A11/13 [K23765]
  S100A16 (137845580): protein S100-A16 [K23768]
  CERS3 (137862897): very-long-chain ceramide synthase / ultra-long-chain ceramide synthase [K24622; EC 2.3.1.297, 2.3.1.298]
  KAZN (137843239): kazrin [K28344]
  PKP3 (137857359): plakophilin 3 [K28841]
